Chlorocyclohexane and chlorobenzene degradation - Marinobacter metalliresistant
KEGG pathway mmee00361
Organism: Marinobacter metalliresistant (Prokaryotes > Bacteria > other Gammaproteobacteria > Marinobacter)
Genes are placed on KEGG's reference pathway by orthology. The organism may not use every step.
Class: Metabolism > Xenobiotics biodegradation and metabolism

[Reactions]
* 1,3,4,6-Tetrachloro-1,4-cyclohexadiene => 2,4,5-Trichloro-2,5-cyclohexadiene-1-ol. 1,3,4,6-Tetrachloro-1,4-cyclohexadiene + H2O <=> 2,4,5-Trichloro-2,5-cyclohexadiene-1-ol + Hydrochloric acid (R05369, EC 3.8.1.5). Catalysed by haloalkane dehalogenase: NLK58_07535, NLK58_17835.
* 2,4,5-Trichloro-2,5-cyclohexadiene-1-ol => 2,5-Dichloro-2,5-cyclohexadiene-1,4-diol. 2,4,5-Trichloro-2,5-cyclohexadiene-1-ol + H2O <=> 2,5-Dichloro-2,5-cyclohexadiene-1,4-diol + Hydrochloric acid (R05370, EC 3.8.1.5). Catalysed by haloalkane dehalogenase: NLK58_07535, NLK58_17835.
* Chloroacetic acid => Glycolate. Chloroacetic acid + H2O <=> Glycolate + Hydrochloric acid (R05287, EC 3.8.1.2). Catalysed by 2-haloacid dehalogenase: NLK58_13895.
* 4-Chlorocatechol => 3-Chloro-cis,cis-muconate. 4-Chlorocatechol + Oxygen <=> 3-Chloro-cis,cis-muconate (R04258, EC 1.13.11.1). Catalysed by catechol 1,2-dioxygenase: catA (NLK58_15010).
* 3-Chloro-cis,cis-muconate => Protoanemonin. 3-Chloro-cis,cis-muconate <=> Protoanemonin + Hydrochloric acid + CO2 (R05390, EC 5.5.1.1). Catalysed by muconate cycloisomerase: NLK58_15000.
* beta-1,2,3,4,5,6-Hexachlorocyclohexane => beta-2,3,4,5,6-Pentachlorocyclohexanol. beta-1,2,3,4,5,6-Hexachlorocyclohexane + H2O <=> beta-2,3,4,5,6-Pentachlorocyclohexanol + Hydrochloric acid (R07669, EC 3.8.1.5). Catalysed by haloalkane dehalogenase: NLK58_07535, NLK58_17835.
* beta-2,3,4,5,6-Pentachlorocyclohexanol => beta-2,3,5,6-Tetrachloro-1,4-cyclohexanediol. beta-2,3,4,5,6-Pentachlorocyclohexanol + H2O <=> beta-2,3,5,6-Tetrachloro-1,4-cyclohexanediol + Hydrochloric acid (R07670, EC 3.8.1.5). Catalysed by haloalkane dehalogenase: NLK58_07535, NLK58_17835.
* Tetrachlorocatechol => Tetrachloro-cis,cis-muconate. Tetrachlorocatechol + Oxygen <=> Tetrachloro-cis,cis-muconate (R09134, EC 1.13.11.1). Catalysed by catechol 1,2-dioxygenase: catA.
